Ubiquinone biosynthesis in Paenalkalicoccus suaedae M4U3P1

Genome GCF_006965545.2 (Bacilli); 6 of 9 orthologous groups present.

- UbiA, 4-hydroxybenzoate polyprenyltransferase (COG0382; EC 2.5.1.39): FLK61_RS08945 (WP_176009126.1, 287 aa)
  an all-trans-polyprenyl diphosphate + 4-hydroxybenzoate = a 4-hydroxy-3-(all-trans-polyprenyl)benzoate + diphosphate
- UbiD, 3-polyprenyl-4-hydroxybenzoate decarboxylase catalytic subunit (COG0043; EC 4.1.1.98): FLK61_RS19020 (WP_176010916.1, 595 aa)
  a 4-hydroxy-3-(all-trans-polyprenyl)benzoate + H(+) = a 2-(all-trans-polyprenyl)phenol + CO2
- UbiX, 3-polyprenyl-4-hydroxybenzoate decarboxylase partner subunit (COG0163; EC 2.5.1.129): FLK61_RS03380 (WP_176008125.1, 187 aa)
  dimethylallyl phosphate + FMNH2 = prenylated FMNH2 + phosphate
- UbiH, 2-polyprenyl-6-methoxyphenol hydroxylase (COG0654; EC 1.14.13.240): FLK61_RS09465 (WP_176009225.1, 445 aa)
  a 2-(all-trans-polyprenyl)phenol + NADPH + O2 + H(+) = a 3-(all-trans-polyprenyl)benzene-1,2-diol + NADP(+) + H2O
- AarF, Probable protein kinase of UbiI (COG0661): FLK61_RS06820 (WP_176008737.1, 546 aa)
- UbiG, 2-polyprenyl-6-hydroxyphenol methylase (COG2227; EC 2.1.1.222): FLK61_RS05660 (WP_176008539.1, 259 aa), FLK61_RS07545 (WP_176008870.1, 243 aa)
  a 3-(all-trans-polyprenyl)benzene-1,2-diol + S-adenosyl-L-methionine = a 2-methoxy-6-(all-trans-polyprenyl)phenol + S-adenosyl-L-homocysteine + H(+)
Not found in this genome: UbiC (COG3161), COQ7 (COG2941), COQ4 (COG5031)
